Ethylene biosynthesis via 2-oxoglutarate in Pseudomonas prosekii

Class: Alkene biosynthesis. Proteins placed by automatic annotation (unreviewed entries).

Member: 2-oxoglutarate dioxygenase (ethylene-forming) (EC 1.13.12.19); 2-oxoglutarate/L-arginine monooxygenase/decarboxylase (succinate-forming) (EC 1.14.20.7). Genes: CS078_15490 (A0A3L8CLY8)
  2-oxoglutarate + O2 + 2 H(+) = ethene + 3 CO2 + H2O [RHEA:31523]
  L-arginine + 2-oxoglutarate + O2 = guanidine + L-glutamate 5-semialdehyde + succinate + CO2 [RHEA:31535]
